# Fructose and mannose metabolism - Methylocystis sp. MJC1
KEGG pathway memc00051
Organism: Methylocystis sp. MJC1 (Prokaryotes > Bacteria > Alphaproteobacteria > Methylocystis)
Projected from a reference pathway through KEGG orthologs, so not all of it need apply to this organism.
Only part of this genome's gene assignments is listed here.
Class: Metabolism > Carbohydrate metabolism

## GDP-Man biosynthesis, Fru-6P => GDP-Man (module M01000, complete in this genome)
1. D-Fructose 6-phosphate <=> D-Mannose 6-phosphate. D-Mannose 6-phosphate <=> D-Fructose 6-phosphate (R00772, EC 5.3.1.8). Catalysed by mannose-1-phosphate guanylyltransferase / mannose-6-phosphate isomerase: OGR47_00330.
2. D-Mannose 6-phosphate <=> D-Mannose 1-phosphate (R01818, EC 5.4.2.8). Catalysed by phosphomannomutase / phosphoglucomutase: OGR47_06545.
3. D-Mannose 1-phosphate => GDP-mannose. GTP + D-Mannose 1-phosphate <=> Diphosphate + GDP-mannose (R00885, EC 2.7.7.13). Catalysed by mannose-1-phosphate guanylyltransferase / mannose-6-phosphate isomerase: OGR47_00330.

## GDP-D-Rha biosynthesis, GDP-Man => GDP-D-Rha (module M01018, complete in this genome)
1. GDP-mannose => GDP-4-dehydro-6-deoxy-D-mannose. GDP-mannose <=> GDP-4-dehydro-6-deoxy-D-mannose + H2O (R00888, EC 4.2.1.47). Catalysed by GDPmannose 4,6-dehydratase: gmd (OGR47_15690), gmd (OGR47_18185).
2. GDP-4-dehydro-6-deoxy-D-mannose <=> GDP-6-deoxy-D-mannose. GDP-6-deoxy-D-mannose + NAD+ <=> GDP-4-dehydro-6-deoxy-D-mannose + NADH + H+ (R03397, EC 1.1.1.281). Catalysed by GDP-4-dehydro-6-deoxy-D-mannose reductase: OGR47_18190. Alternatively: GDP-6-deoxy-D-mannose + NADP+ <=> GDP-4-dehydro-6-deoxy-D-mannose + NADPH + H+ (R03399, EC 1.1.1.281). Catalysed by GDP-4-dehydro-6-deoxy-D-mannose reductase: OGR47_18190.

## Further reactions
GDP-4-dehydro-6-deoxy-D-mannose => GDP-L-fucose. GDP-L-fucose + NADP+ <=> GDP-4-dehydro-6-deoxy-D-mannose + NADPH + H+ (R05692, EC 1.1.1.271). Catalysed by GDP-L-fucose synthase: OGR47_15700.
D-Fructose => D-Fructose 6-phosphate. ATP + D-Fructose <=> ADP + D-Fructose 6-phosphate (R00760, EC 2.7.1.4). Catalysed by fructokinase: OGR47_05485.
D-Fructose 6-phosphate => D-Fructose 1,6-bisphosphate. ATP + D-Fructose 6-phosphate <=> ADP + D-Fructose 1,6-bisphosphate (R00756, EC 2.7.1.11). Catalysed by ATP-dependent phosphofructokinase / diphosphate-dependent phosphofructokinase: OGR47_17040.
D-Fructose 1,6-bisphosphate => D-Fructose 6-phosphate. D-Fructose 1,6-bisphosphate + H2O <=> D-Fructose 6-phosphate + Orthophosphate (R00762, EC 3.1.3.11). Catalysed by fructose-1,6-bisphosphatase II / sedoheptulose-1,7-bisphosphatase: OGR47_12335.
D-Fructose 6-phosphate <=> D-Fructose 1,6-bisphosphate. Diphosphate + D-Fructose 6-phosphate <=> Orthophosphate + D-Fructose 1,6-bisphosphate (R00764, EC 2.7.1.90). Catalysed by ATP-dependent phosphofructokinase / diphosphate-dependent phosphofructokinase: OGR47_17040.
D-Fructose 1,6-bisphosphate <=> D-Glyceraldehyde 3-phosphate. D-Fructose 1,6-bisphosphate <=> Glycerone phosphate + D-Glyceraldehyde 3-phosphate (R01068, EC 4.1.2.13). Catalysed by fructose-bisphosphate aldolase, class II: fba (OGR47_14115).
D-Glyceraldehyde 3-phosphate <=> Glycerone phosphate (R01015, EC 5.3.1.1). Catalysed by triosephosphate isomerase (TIM): tpiA (OGR47_08170).
D-Fructose 1-phosphate <=> Glycerone phosphate + D-Glyceraldehyde (R02568, EC 4.1.2.13). Catalysed by fructose-bisphosphate aldolase, class II: fba.
D-Mannose => D-Mannose 6-phosphate. Protein N(pi)-phospho-L-histidine + D-Mannose <=> Protein histidine + D-Mannose 6-phosphate (R02630, EC 2.7.1.191). Catalysed by mannose PTS system EIIA component: OGR47_16645.
L-Fuculose 1-phosphate => (S)-Lactaldehyde + Glycerone phosphate. L-Fuculose 1-phosphate <=> Glycerone phosphate + (S)-Lactaldehyde (R02262, EC 4.1.2.17). Catalysed by L-fuculose-phosphate aldolase: OGR47_05115.

## Modules complete in this genome
GDP-L-Fuc biosynthesis, GDP-Man => GDP-L-Fuc (M01016)
GDP-Man biosynthesis, Fru-6P => GDP-Man (M01000)
GDP-D-Rha biosynthesis, GDP-Man => GDP-D-Rha (M01018)
